Organism: Chitinophaga fulva. Proteins placed by automatic annotation (unreviewed entries).

Sub-pathway: L-homocysteine from O-succinyl-L-homoserine
Step 1 of 1. Genes: metZ (HHL17_17975, A0A848GKG1)
  O-succinyl-L-homoserine + hydrogen sulfide = L-homocysteine + succinate [RHEA:27826]

Sub-pathway: L-homoserine from L-aspartate
Step 1 of 3: aspartate kinase (EC 2.7.2.4). Genes: HHL17_13930 (A0A848GKX2), HHL17_30020 (A0A848GTS9)
  L-aspartate + ATP = 4-phospho-L-aspartate + ADP [RHEA:23776]
Step 1 of 3: aspartate kinase (EC 2.7.2.4); homoserine dehydrogenase (EC 1.1.1.3). Genes: thrA (HHL17_13800, A0A848GI39)
  L-aspartate + ATP = 4-phospho-L-aspartate + ADP [RHEA:23776]
  L-homoserine + NAD(+) = L-aspartate 4-semialdehyde + NADH + H(+) [RHEA:15757]
  L-homoserine + NADP(+) = L-aspartate 4-semialdehyde + NADPH + H(+) [RHEA:15761]
Step 2 of 3: aspartate-semialdehyde dehydrogenase (EC 1.2.1.11). Genes: asd (HHL17_04215, A0A848GF63)
  L-aspartate 4-semialdehyde + phosphate + NADP(+) = 4-phospho-L-aspartate + NADPH + H(+) [RHEA:24284]
Step 3 of 3: homoserine dehydrogenase (EC 1.1.1.3). Genes: HHL17_09765 (A0A848GH41)
  L-homoserine + NADP(+) = L-aspartate 4-semialdehyde + NADPH + H(+) [RHEA:15761]

Sub-pathway: L-methionine from L-homocysteine (MetE route)
Step 1 of 1: 5-methyltetrahydropteroyltriglutamate--homocysteine S-methyltransferase (EC 2.1.1.14). Genes: metE (HHL17_31675, A0A848GWU6), metE (HHL17_27840, A0A848GZK4)
  5-methyltetrahydropteroyltri-L-glutamate + L-homocysteine = tetrahydropteroyltri-L-glutamate + L-methionine [RHEA:21196]

Sub-pathway: L-methionine from L-homocysteine (MetH route)
Step 1 of 1: methionine synthase (EC 2.1.1.13). Genes: metH (HHL17_02340, A0A848GBJ5)
  (6S)-5-methyl-5,6,7,8-tetrahydrofolate + L-homocysteine = (6S)-5,6,7,8-tetrahydrofolate + L-methionine [RHEA:11172]

Sub-pathway: O-acetyl-L-homoserine from L-homoserine
Step 1 of 1: homoserine O-acetyltransferase (EC 2.3.1.31). Genes: metX (HHL17_17965, A0A848GQP7)
  L-homoserine + acetyl-CoA = O-acetyl-L-homoserine + CoA [RHEA:13701]

Pathway: L-methionine biosynthesis via de novo pathway (amino-acid biosynthesis) in Chitinophaga fulva.
